Polyketide sugar unit biosynthesis - Corynebacterium flavescens
KEGG pathway cfc00523
Organism: Corynebacterium flavescens (Prokaryotes > Bacteria > Actinomycetota > Corynebacterium)
Derived from the reference map by orthology, which does not show that the pathway is active here.
Class: Metabolism > Metabolism of terpenoids and polyketides

[dTDP-L-Rha biosynthesis, Glc-1P => dTDP-L-Rha (module M00793, complete in this genome)]
1) D-Glucose 1-phosphate => dTDP-glucose. dTTP + D-Glucose 1-phosphate <=> Diphosphate + dTDP-glucose (R02328, EC 2.7.7.24). Catalysed by glucose-1-phosphate thymidylyltransferase: CFLV_01595.
2) dTDP-glucose => dTDP-4-oxo-6-deoxy-D-glucose. dTDP-glucose <=> dTDP-4-oxo-6-deoxy-D-glucose + H2O (R06513, EC 4.2.1.46). Catalysed by dTDP-glucose 4,6-dehydratase: CFLV_01605.
3) dTDP-4-oxo-6-deoxy-D-glucose <=> dTDP-4-dehydro-beta-L-rhamnose (R06514, EC 5.1.3.13). Catalysed by dTDP-4-dehydrorhamnose 3,5-epimerase/reductase: CFLV_01600.
4) dTDP-4-dehydro-beta-L-rhamnose => dTDP-L-rhamnose. dTDP-L-rhamnose + NADP+ <=> dTDP-4-dehydro-beta-L-rhamnose + NADPH + H+ (R02777, EC 1.1.1.133). Catalysed by dTDP-4-dehydrorhamnose 3,5-epimerase/reductase: CFLV_01600.

[Compounds on the reference map, across all species]
D-Glucose 1-phosphate; dTDP-4-dehydro-beta-L-rhamnose; dTDP-glucose; dTDP-6-deoxy-beta-L-talose; dTDP-L-rhamnose; dTDP-4-amino-4,6-dideoxy-D-glucose; dTDP-D-glucuronate; dTDP-3,4-dioxo-2,6-dideoxy-D-glucose; dTDP-D-fucose; dTDP-4-dimethylamino-4,6-dideoxy-5-C-methyl-D-allose; dTDP-4-oxo-5-C-methyl-L-rhamnose; dTDP-4-amino-4,6-dideoxy-5-C-methyl-D-allose; dTDP-4-oxo-6-deoxy-D-glucose; dTDP-3-oxo-6-deoxy-D-glucose; dTDP-3-oxo-4,6-dideoxy-D-glucose; dTDP-3-amino-3,4,6-trideoxy-D-glucose; dTDP-D-desosamine; dTDP-6-deoxy-D-allose; dTDP-3-methyl-4-oxo-2,6-dideoxy-L-allose; dTDP-L-mycarose; Maltol; dTDP-L-megosamine; dTDP-L-olivose; dTDP-L-oleandrose; dTDP-4-oxo-2,6-dideoxy-D-glucose; dTDP-3-amino-3,6-dideoxy-D-glucose; dTDP-4-oxo-6-deoxy-D-allose; dTDP-4-oxo-2,6-dideoxy-L-mannose; dTDP-4-oxo-2,6-dideoxy-D-allose; dTDP-D-mycaminose; dTDP-3-amino-2,3,6-trideoxy-4-keto-D-glucose; dTDP-5-dimethyl-L-lyxose; dTDP-3-oxo-2,6-dideoxy-D-glucose; dTDP-2,6-dideoxy-D-kanosamine; dTDP-D-angolosamine; dTDP-4-oxo-2,3,6-trideoxy-D-glucose; dTDP-4-amino-2,3,4,6-tetradeoxy-D-glucose; dTDP-D-forosamine; dTDP-3-methyl-4-oxo-2,6-dideoxy-D-glucose; dTDP-3-amino-3,6-dideoxy-alpha-D-galactopyranose; dTDP-3-dimethylamino-3,6-dideoxy-alpha-D-galactopyranose; dTDP-3-dehydro-6-deoxy-alpha-D-galactopyranose; dTDP-3-acetamido-3,6-dideoxy-alpha-D-galactopyranose; dTDP-alpha-D-fucofuranose; dTDP-3-O-methyl-4-oxo-2,6-dideoxy-L-mannose; dTDP-3-N,N-dimethylamino-2,3,6-trideoxy-4-keto-D-glucose; dTDP-3-N,N-dimethylamino-4-oxo-2,3,6-trideoxy-L-allose; dTDP-4-hydroxyamino-4,6-dideoxy-alpha-D-glucose; dTDP-4-deoxy-4-thio-alpha-D-digitoxose; dTDP-3-O-methyl-beta-L-rhamnose; dTDP-4-oxo-alpha-D-xylose; dTDP-4-oxo-2-deoxy-alpha-D-pentos-2-ene; dTDP-4-oxo-2-deoxy-beta-L-xylose; dTDP-4-amino-2,4-dideoxy-beta-L-xylose; dTDP-4-methylamino-2,4-dideoxy-beta-L-xylose; dTDP-4-ethylamino-3-O-methyl-2,4-dideoxy-L-threo-pentopyranose; dTDP-3-methyl-4-oxo-alpha-D-ribopyranose; dTDP-madurosamine

[Modules complete in this genome]
* dTDP-L-Rha biosynthesis, Glc-1P => dTDP-L-Rha (M00793)

[Related pathways]
* Novobiocin biosynthesis; Amino sugar and nucleotide sugar metabolism; Streptomycin biosynthesis
